L-histidine biosynthesis in Insolitispirillum peregrinum

Class: Amino-acid biosynthesis. Proteins placed by automatic annotation (unreviewed entries).

Sub-pathway: L-histidine from 5-phospho-alpha-D-ribose 1-diphosphate
Step 1 of 9: ATP phosphoribosyltransferase (EC 2.4.2.17). Genes: hisG (SAMN05421779_106128, A0A1N7P7U6)
  1-(5-phospho-beta-D-ribosyl)-ATP + diphosphate = 5-phospho-alpha-D-ribose 1-diphosphate + ATP [RHEA:18473]
Step 2 of 9: phosphoribosyl-ATP diphosphatase (EC 3.6.1.31). Genes: hisE (SAMN05421779_102156, A0A1N7JE85)
  1-(5-phospho-beta-D-ribosyl)-ATP + H2O = 1-(5-phospho-beta-D-ribosyl)-5'-AMP + diphosphate + H(+) [RHEA:22828]
Step 3 of 9: phosphoribosyl-AMP cyclohydrolase (EC 3.5.4.19); phosphoribosyl-ATP diphosphatase (EC 3.6.1.31). Genes: hisI (SAMN05421779_105227, A0A1N7NM21)
  1-(5-phospho-beta-D-ribosyl)-5'-AMP + H2O = 1-(5-phospho-beta-D-ribosyl)-5-[(5-phospho-beta-D-ribosylamino)methylideneamino]imidazole-4-carboxamide [RHEA:20049]
  1-(5-phospho-beta-D-ribosyl)-ATP + H2O = 1-(5-phospho-beta-D-ribosyl)-5'-AMP + diphosphate + H(+) [RHEA:22828]
Step 4 of 9: 1-(5-phosphoribosyl)-5-[(5-phosphoribosylamino)methylideneamino]imidazole-4-carboxamide isomerase (EC 5.3.1.16). Genes: hisA (SAMN05421779_102158, A0A1N7JEF9)
  1-(5-phospho-beta-D-ribosyl)-5-[(5-phospho-beta-D-ribosylamino)methylideneamino]imidazole-4-carboxamide = 5-[(5-phospho-1-deoxy-D-ribulos-1-ylimino)methylamino]-1-(5-phospho-beta-D-ribosyl)imidazole-4-carboxamide [RHEA:15469]
Step 5 of 9: imidazole glycerol-phosphate synthase (EC 4.3.2.10). Genes: hisF (SAMN05421779_102157, A0A1N7JEE5)
  5-[(5-phospho-1-deoxy-D-ribulos-1-ylimino)methylamino]-1-(5-phospho-beta-D-ribosyl)imidazole-4-carboxamide + L-glutamine = D-erythro-1-(imidazol-4-yl)glycerol 3-phosphate + 5-amino-1-(5-phospho-beta-D-ribosyl)imidazole-4-carboxamide + L-glutamate + H(+) [RHEA:24793]
Step 5 of 9: imidazole glycerol-phosphate synthase (EC 4.3.2.10); glutaminase (EC 3.5.1.2). Genes: hisH (SAMN05421779_102159, A0A1N7JEH1)
  5-[(5-phospho-1-deoxy-D-ribulos-1-ylimino)methylamino]-1-(5-phospho-beta-D-ribosyl)imidazole-4-carboxamide + L-glutamine = D-erythro-1-(imidazol-4-yl)glycerol 3-phosphate + 5-amino-1-(5-phospho-beta-D-ribosyl)imidazole-4-carboxamide + L-glutamate + H(+) [RHEA:24793]
  L-glutamine + H2O = L-glutamate + NH4(+) [RHEA:15889]
Step 6 of 9: imidazoleglycerol-phosphate dehydratase (EC 4.2.1.19). Genes: hisB (SAMN05421779_102117, A0A1N7JCZ8)
  D-erythro-1-(imidazol-4-yl)glycerol 3-phosphate = 3-(imidazol-4-yl)-2-oxopropyl phosphate + H2O [RHEA:11040]
Step 7 of 9: histidinol-phosphate transaminase (EC 2.6.1.9). Genes: hisC (SAMN05421779_11231, A0A1N7Q970)
  L-histidinol phosphate + 2-oxoglutarate = 3-(imidazol-4-yl)-2-oxopropyl phosphate + L-glutamate [RHEA:23744]
Step 9 of 9: histidinol dehydrogenase (EC 1.1.1.23). Genes: hisD (SAMN05421779_106129, A0A1N7P7Y2)
  L-histidinol + 2 NAD(+) + H2O = L-histidine + 2 NADH + 3 H(+) [RHEA:20641]

Not placed at a step:
Other members. Genes: hisZ (SAMN05421779_101408, A0A1N7IP55)
